L-lysine degradation via saccharopine pathway in Croceibacterium soli

Class: Amino-acid degradation. Proteins placed by automatic annotation (unreviewed entries).

Sub-pathway: glutaryl-CoA from L-lysine
Step 6 of 6: dihydrolipoyllysine-residue succinyltransferase (EC 2.3.1.61). Genes: odhB (GRI75_05185, A0A6I4UQY8)
  N(6)-[(R)-dihydrolipoyl]-L-lysyl-[protein] + succinyl-CoA = N(6)-[(R)-S(8)-succinyldihydrolipoyl]-L-lysyl-[protein] + CoA [RHEA:15213]
